Organism: Mus musculus (translated from human by orthology)
Evidence: text mining, prediction, high-throughput screens or automatic expansion of pathway diagrams; not curated as such by hand

Text-mined or predicted regulation:
- E2f4 (Transcription factor E2F4) regulates transcription of [this gene product] [HTRIdb, PAZAR, DoRothEA confidence D; PMID 17531812]
- Transcription factors without a cited paper, each regulates transcription of [this gene product]: Cebpa, Ctcf, E2f1, Egr1, Esr1, Ets1, Fos, Foxp1, Gata2, Gata3, Hnf4a, Mitf, Spi1, Stat1, Tfap2c [PAZAR, DoRothEA confidence D]; Ep300 [ENCODE-distal]; Foxa1 [JASPAR, PAZAR, DoRothEA confidence C]; Zeb1 [ENCODE-proximal]

Target: Pdxdc1
Identifier: Q99K01
Protein name: Pyridoxal-dependent decarboxylase domain-containing protein 1